Phaeobacter inhibens P10
========================

Carbohydrate-active enzymes of this genome, by CAZy family (locus or protein name [GenBank protein]).
Taxonomy ID: 221822
Lineage: cellular organisms; Bacteria; Pseudomonadati; Pseudomonadota; Alphaproteobacteria; Rhodobacterales; Roseobacteraceae; Phaeobacter
Glycoside Hydrolases (GH) in 26 proteins; GlycosylTransferases (GT) in 53 proteins; Carbohydrate Esterases (CE) in 4 proteins; Carbohydrate-Binding Modules (CBM) in 4 proteins

GH1
  PhaeoP10_00799 (BglA) [AUQ45162.1]
GH3
  PhaeoP10_01141 [AUQ45491.1]
GH13
  PhaeoP10_00804 (AglA) [AUQ45167.1]
GH16
  PhaeoP10_03703 [AUQ47988.1]
GH18+CE4+GT2
  PhaeoP10_03178 [AUQ47480.1]
GH23
  PhaeoP10_02941 [AUQ47253.1]
  PhaeoP10_02320 [AUQ46648.1]
  PhaeoP10_02315 [AUQ46643.1]
  PhaeoP10_01439 [AUQ45783.1]
  PhaeoP10_01839 [AUQ46177.1]
  PhaeoP10_00630 [AUQ44995.1]
GH25
  PhaeoP10_03044 [AUQ47355.1]
GH36
  PhaeoP10_00752 (RafA) [AUQ45116.1]
GH42
  PhaeoP10_00746 (BgaB) [AUQ45110.1]
GH102
  PhaeoP10_03570 [AUQ47859.1]
GH103
  PhaeoP10_03694 [AUQ47979.1]
  PhaeoP10_01277 [AUQ45625.1]
  PhaeoP10_03766 [AUQ48051.1]
  PhaeoP10_00081 [AUQ44454.1]
  PhaeoP10_03778 [AUQ48063.1]
GH108
  PhaeoP10_01729 [AUQ46067.1]
GH186
  PhaeoP10_01258 (MdoG) [AUQ45606.1]
GH188
  PhaeoP10_01333 [AUQ45680.1]
GHnc
  PhaeoP10_03380 [AUQ47673.1]
  PhaeoP10_01872 [AUQ46210.1]
  PhaeoP10_03619 [AUQ47907.1]
GT1
  PhaeoP10_00439 [AUQ44809.1]
  PhaeoP10_00435 [AUQ44805.1]
GT2
  PhaeoP10_01676 [AUQ46016.1]
  PhaeoP10_02831 [AUQ47150.1]
  PhaeoP10_00551 [AUQ44918.1]
  PhaeoP10_01257 (MdoH) [AUQ45605.1]
  PhaeoP10_04002 [AUQ48286.1]
  PhaeoP10_00541 [AUQ44908.1]
  PhaeoP10_00550 [AUQ44917.1]
  PhaeoP10_00546 [AUQ44913.1]
  PhaeoP10_03710 [AUQ47995.1]
  PhaeoP10_03711 [AUQ47996.1]
  PhaeoP10_03706 [AUQ47991.1]
  PhaeoP10_03705 [AUQ47990.1]
  PhaeoP10_00226 [AUQ44597.1]
  PhaeoP10_04008 [AUQ48292.1]
  PhaeoP10_00519 [AUQ44886.1]
  PhaeoP10_00678 [AUQ45043.1]
GT4
  PhaeoP10_04009 [AUQ48293.1]
  PhaeoP10_00540 [AUQ44907.1]
  PhaeoP10_04039 [AUQ48322.1]
  PhaeoP10_01037 (LpcC) [AUQ45388.1]
  PhaeoP10_00438 (WcaL) [AUQ44808.1]
  PhaeoP10_00437 (fragment) [AUQ44807.1]
GT11
  PhaeoP10_03355 [AUQ47648.1]
GT14
  PhaeoP10_03643 [AUQ47931.1]
  PhaeoP10_02998 [AUQ47310.1]
GT19
  PhaeoP10_01459 (LpxB) [AUQ45803.1]
GT25
  PhaeoP10_03350 [AUQ47643.1]
GT26
  PhaeoP10_00549 (fragment) [AUQ44916.1]
GT28
  PhaeoP10_00980 (MurG) [AUQ45331.1]
GT30
  PhaeoP10_01038 (WaaA) [AUQ45389.1]
  PhaeoP10_03398 [AUQ47691.1]
GT32+GTnc
  PhaeoP10_02380 [AUQ46708.1]
GT41
  PhaeoP10_01759 [AUQ46097.1]
  PhaeoP10_00135 [AUQ44507.1]
  PhaeoP10_01571 [AUQ45914.1]
GT51
  PhaeoP10_03660 [AUQ47946.1]
  PhaeoP10_02985 [AUQ47297.1]
  PhaeoP10_02047 (MrcA) [AUQ46384.1]
  PhaeoP10_03236 [AUQ47538.1]
GT107+GT107
  PhaeoP10_00908 (KpsC) [AUQ45265.1]
GT119
  PhaeoP10_02696 (MrdB) [AUQ47016.1]
  PhaeoP10_00979 (FtsW) [AUQ45330.1]
GTnc
  PhaeoP10_03856 [AUQ48140.1]
  PhaeoP10_03642 [AUQ47930.1]
  PhaeoP10_03494 [AUQ47783.1]
  PhaeoP10_02381 [AUQ46709.1]
  PhaeoP10_01116 [AUQ45467.1]
  PhaeoP10_03712 (ExoL) [AUQ47997.1]
  PhaeoP10_02525 [AUQ46852.1]
CE4
  PhaeoP10_00558 [AUQ44925.1]
CE9
  PhaeoP10_02835 (NagA) [AUQ47154.1]
CE11
  PhaeoP10_00989 (LpxC) [AUQ45340.1]
CBM50
  PhaeoP10_00009 [AUQ44390.1]
  PhaeoP10_00010 [AUQ44391.1]
  PhaeoP10_01933 [AUQ46270.1]
CBM50+CBM50
  PhaeoP10_01096 [AUQ45447.1]